# Fructose and mannose metabolism - Phodopus roborovskii (desert hamster)
KEGG pathway prob00051
Organism: Phodopus roborovskii (desert hamster) (Eukaryotes > Animals > Mammals > Rodents)
Projected from a reference pathway through KEGG orthologs, so not all of it need apply to this organism.
Class: Metabolism > Carbohydrate metabolism

GDP-Man biosynthesis, Man => GDP-Man (module M01015, complete in this genome)
Step 1: D-Mannose => D-Mannose 6-phosphate. ATP + D-Mannose <=> ADP + D-Mannose 6-phosphate (R01326, EC 2.7.1.1). Catalysed by hexokinase: Hk3 (127229204), Hk2 (127235467), Hk1 (127224002), Hkdc1 (127224033).
Step 2: D-Mannose 6-phosphate <=> D-Mannose 1-phosphate (R01818, EC 5.4.2.8). Catalysed by phosphomannomutase: Pmm2 (127219651), Pmm1 (127225840).
Step 3: D-Mannose 1-phosphate => GDP-mannose. GTP + D-Mannose 1-phosphate <=> Diphosphate + GDP-mannose (R00885, EC 2.7.7.13). Catalysed by mannose-1-phosphate guanylyltransferase: Gmppb (127236725), Gmppa (127226471).

GDP-L-Fuc biosynthesis, GDP-Man => GDP-L-Fuc (module M01016, complete in this genome)
Step 1: GDP-mannose => GDP-4-dehydro-6-deoxy-D-mannose. GDP-mannose <=> GDP-4-dehydro-6-deoxy-D-mannose + H2O (R00888, EC 4.2.1.47). Catalysed by GDPmannose 4,6-dehydratase: Gmds (127229363).
Step 2: GDP-4-dehydro-6-deoxy-D-mannose => GDP-L-fucose. GDP-L-fucose + NADP+ <=> GDP-4-dehydro-6-deoxy-D-mannose + NADPH + H+ (R05692, EC 1.1.1.271). Catalysed by GDP-L-fucose synthase: Gfus (127225668).

Further reactions
D-Fructose 6-phosphate <=> D-Mannose 6-phosphate. D-Mannose 6-phosphate <=> D-Fructose 6-phosphate (R00772, EC 5.3.1.8). Catalysed by mannose-6-phosphate isomerase: Mpi (127231806).
D-Fructose => D-Fructose 6-phosphate. ATP + D-Fructose <=> ADP + D-Fructose 6-phosphate (R00760, EC 2.7.1.1). Catalysed by hexokinase: Hk3, Hk2, Hk1, Hkdc1.
D-Fructose 6-phosphate => D-Fructose 1,6-bisphosphate. ATP + D-Fructose 6-phosphate <=> ADP + D-Fructose 1,6-bisphosphate (R00756, EC 2.7.1.11). Catalysed by 6-phosphofructokinase 1: Pfkp (127229794), Pfkl (127224156), Pfkm (127226018).
D-Fructose 1,6-bisphosphate => D-Fructose 6-phosphate. D-Fructose 1,6-bisphosphate + H2O <=> D-Fructose 6-phosphate + Orthophosphate (R00762, EC 3.1.3.11). Catalysed by fructose-1,6-bisphosphatase I: Fbp2 (127229132), Fbp1 (127229133).
D-Fructose 1,6-bisphosphate <=> D-Glyceraldehyde 3-phosphate. D-Fructose 1,6-bisphosphate <=> Glycerone phosphate + D-Glyceraldehyde 3-phosphate (R01068, EC 4.1.2.13). Catalysed by fructose-bisphosphate aldolase, class I: Aldoa (127228347), 127230600, Aldob (127224687), Aldoc (127218846), 127225714.
D-Glyceraldehyde 3-phosphate <=> Glycerone phosphate (R01015, EC 5.3.1.1). Catalysed by triosephosphate isomerase (TIM): Tpi1 (127213048).
beta-D-Fructose 2,6-bisphosphate => D-Fructose 6-phosphate. beta-D-Fructose 2,6-bisphosphate + H2O <=> D-Fructose 6-phosphate + Orthophosphate (R00763, EC 3.1.3.46). Catalysed by 6-phosphofructo-2-kinase / fructose-2,6-biphosphatase 3: Pfkfb3 (127229822); fructose-2,6-bisphosphatase: Tigar (127212954); 6-phosphofructo-2-kinase / fructose-2,6-biphosphatase 1: Pfkfb1 (127217948); 6-phosphofructo-2-kinase / fructose-2,6-biphosphatase 2: Pfkfb2 (127236328); 6-phosphofructo-2-kinase / fructose-2,6-biphosphatase 4: Pfkfb4 (127236247).
D-Fructose => D-Fructose 1-phosphate. ATP + D-Fructose <=> ADP + D-Fructose 1-phosphate (R00866, EC 2.7.1.3). Catalysed by ketohexokinase: Khk (127220077).
D-Fructose 1-phosphate <=> Glycerone phosphate + D-Glyceraldehyde (R02568, EC 4.1.2.13). Catalysed by fructose-bisphosphate aldolase, class I: Aldoa, 127230600, Aldob, Aldoc, 127225714.
D-Glyceraldehyde => D-Glyceraldehyde 3-phosphate. ATP + D-Glyceraldehyde <=> ADP + D-Glyceraldehyde 3-phosphate (R01059, EC 2.7.1.28). Catalysed by triose/dihydroxyacetone kinase / FAD-AMP lyase (cyclizing): Tkfc (127228854).
beta-D-Fructose 2,6-bisphosphate => beta-D-Fructose 6-phosphate. beta-D-Fructose 2,6-bisphosphate + H2O <=> beta-D-Fructose 6-phosphate + Orthophosphate (R02731, EC 3.1.3.46). Catalysed by 6-phosphofructo-2-kinase / fructose-2,6-biphosphatase 3: Pfkfb3; fructose-2,6-bisphosphatase: Tigar.
D-Sorbitol <=> D-Fructose. D-Sorbitol + NAD+ <=> D-Fructose + NADH + H+ (R00875, EC 1.1.1.14). Catalysed by L-iditol 2-dehydrogenase: Sord (127221543).
D-Sorbitol <=> alpha-D-Glucose. D-Sorbitol + NADP+ <=> alpha-D-Glucose + NADPH + H+ (R01787, EC 1.1.1.21). Catalysed by aldehyde reductase: Akr1b1 (127215420), 127215421, 127215422, 127218704, 127218705, 127218706.
L-Fucose => L-Fucose 1-phosphate. ATP + L-Fucose <=> ADP + L-Fucose 1-phosphate (R03161, EC 2.7.1.52). Catalysed by fucokinase: Fcsk (127234435).
L-Fucose 1-phosphate <=> GDP-L-fucose. GTP + L-Fucose 1-phosphate <=> Diphosphate + GDP-L-fucose (R01951, EC 2.7.7.30). Catalysed by fucose-1-phosphate guanylyltransferase: Fpgt (127230374).
L-Fuconate => 2-Dehydro-3-deoxy-L-fuconate. L-Fuconate <=> 2-Dehydro-3-deoxy-L-fuconate + H2O (R03688, EC 4.2.1.68). Catalysed by L-fuconate dehydratase: Enosf1 (127226797).

Compounds on the reference map, across all species
D-Fructose 6-phosphate; D-Fructose; GDP-mannose; Glycerone phosphate; D-Glyceraldehyde 3-phosphate; D-Mannose; (S)-Lactate; L-Sorbose; alpha-D-Glucose; D-Mannose 6-phosphate; GDP-L-fucose; D-Fructose 1,6-bisphosphate; Mannitol; (S)-Lactaldehyde; Mannan; L-Rhamnose; D-Glyceraldehyde; D-Mannose 1-phosphate; D-Mannitol 1-phosphate; beta-D-Fructose 2,6-bisphosphate; D-Sorbitol; L-Rhamnulose; GDP-D-mannuronate; L-Fucose; D-Fructose 1-phosphate; Sorbitol 6-phosphate; L-Fuculose 1-phosphate; L-Rhamnulose 1-phosphate; GDP-4-dehydro-6-deoxy-D-mannose; Fructan; D-Allose; L-Fuconate; L-Fuculose; (Alginate)n; L-Rhamnonate; L-Rhamnofuranose; 1,4-beta-D-Mannan; Sorbose 1-phosphate; D-Allose 6-phosphate; GDP-6-deoxy-D-talose; L-Fucose 1-phosphate; L-Rhamnono-1,4-lactone; GDP-6-deoxy-D-mannose; beta-D-Fructose 2-phosphate; 2-Dehydro-3-deoxy-L-fuconate; 2-Dehydro-3-deoxy-L-rhamnonate; (beta-D-Mannuronate)n; Oligouronide with 4-deoxy-alpha-L-erythro-hex-4-enopyranuronosyl group; ADP-mannose; 2-(alpha-D-Mannosyl)-3-phosphoglycerate; 2-O-(alpha-D-Mannosyl)-D-glycerate; L-Fucono-1,5-lactone; D-Allulose 6-phosphate; 2,4-Diketo-3-deoxy-L-fuconate; beta-L-Fucopyranose

Modules complete in this genome
GDP-L-Fuc biosynthesis, GDP-Man => GDP-L-Fuc (M01016)
GDP-Man biosynthesis, Man => GDP-Man (M01015)
GDP-Man biosynthesis, Fru-6P => GDP-Man (M01000)

Related pathways
Glycolysis / Gluconeogenesis; Galactose metabolism; Ascorbate and aldarate metabolism; N-Glycan biosynthesis; Amino sugar and nucleotide sugar metabolism; Pyruvate metabolism
